One subsystem of AGORA2 Klebsiella pneumoniae ERR2221116, a genome-scale metabolic model of Klebsiella pneumoniae ERR2221116, version 2.01: 18 reactions and 7 genes.
Reactions are grouped by the subsystem they have in other AGORA2 strains.

1. Hydrolysis of L-alanyl-L-aspartate, EC 3.4.11.23
   L-alanyl-L-aspartate + H2O <-> L-alanine + L-aspartate  (cytoplasm)
   Genes: ERR2221116.contigs.RAST.CDS.3697 or ERR2221116.contigs.RAST.CDS.3022 or ERR2221116.contigs.RAST.CDS.4902 or ERR2221116.contigs.RAST.CDS.666 or ERR2221116.contigs.RAST.CDS.3291 or ERR2221116.contigs.RAST.CDS.3184 or ERR2221116.contigs.RAST.CDS.2488 or ERR2221116.contigs.RAST.CDS.3184

2. Hydrolysis of L-alanyl-L-glutamine, EC 3.4.11.23
   L-alanyl-L-glutamine + H2O <-> L-alanine + L-glutamine  (cytoplasm)
   Genes: ERR2221116.contigs.RAST.CDS.3697 or ERR2221116.contigs.RAST.CDS.3022 or ERR2221116.contigs.RAST.CDS.4902 or ERR2221116.contigs.RAST.CDS.666 or ERR2221116.contigs.RAST.CDS.3291 or ERR2221116.contigs.RAST.CDS.3184 or ERR2221116.contigs.RAST.CDS.2488 or ERR2221116.contigs.RAST.CDS.3184

3. Hydrolysis of L-alanyl-L-glutamate, EC 3.4.11.23
   L-alanyl-L-glutamate + H2O <-> L-alanine + L-glutamate  (cytoplasm)
   Genes: ERR2221116.contigs.RAST.CDS.3022 or ERR2221116.contigs.RAST.CDS.3697 or ERR2221116.contigs.RAST.CDS.4902 or ERR2221116.contigs.RAST.CDS.666 or ERR2221116.contigs.RAST.CDS.3291 or ERR2221116.contigs.RAST.CDS.3184 or ERR2221116.contigs.RAST.CDS.2488 or ERR2221116.contigs.RAST.CDS.3184

4. Hydrolysis of L-alanylglycine, EC 3.4.11.23
   L-alanylglycine + H2O <-> L-alanine + Glycine  (cytoplasm)
   Genes: ERR2221116.contigs.RAST.CDS.3022 or ERR2221116.contigs.RAST.CDS.3697 or ERR2221116.contigs.RAST.CDS.4902 or ERR2221116.contigs.RAST.CDS.666 or ERR2221116.contigs.RAST.CDS.3291 or ERR2221116.contigs.RAST.CDS.3184 or ERR2221116.contigs.RAST.CDS.2488 or ERR2221116.contigs.RAST.CDS.3184

5. Hydrolysis of L-alanyl-L-histidine, EC 3.4.11.23
   L-alanyl-L-histidine + H2O <-> L-alanine + L-histidine  (cytoplasm)
   Genes: ERR2221116.contigs.RAST.CDS.3022 or ERR2221116.contigs.RAST.CDS.3697 or ERR2221116.contigs.RAST.CDS.4902 or ERR2221116.contigs.RAST.CDS.666 or ERR2221116.contigs.RAST.CDS.3291 or ERR2221116.contigs.RAST.CDS.3184 or ERR2221116.contigs.RAST.CDS.2488 or ERR2221116.contigs.RAST.CDS.3184

6. Hydrolysis of L-alanyl-L-leucine, EC 3.4.11.23
   L-alanyl-L-leucine + H2O <-> L-alanine + L-leucine  (cytoplasm)
   Genes: ERR2221116.contigs.RAST.CDS.3697 or ERR2221116.contigs.RAST.CDS.3022 or ERR2221116.contigs.RAST.CDS.4902 or ERR2221116.contigs.RAST.CDS.666 or ERR2221116.contigs.RAST.CDS.3291 or ERR2221116.contigs.RAST.CDS.3184 or ERR2221116.contigs.RAST.CDS.2488 or ERR2221116.contigs.RAST.CDS.3184

7. Hydrolysis of L-alanyl-L-threonine, EC 3.4.11.23
   L-alanyl-L-threonine + H2O <-> L-alanine + L-threonine  (cytoplasm)
   Genes: ERR2221116.contigs.RAST.CDS.3022 or ERR2221116.contigs.RAST.CDS.3697 or ERR2221116.contigs.RAST.CDS.4902 or ERR2221116.contigs.RAST.CDS.666 or ERR2221116.contigs.RAST.CDS.3291 or ERR2221116.contigs.RAST.CDS.3184 or ERR2221116.contigs.RAST.CDS.2488 or ERR2221116.contigs.RAST.CDS.3184

8. Hydrolysis of L-methionyl-L-alanine, EC 3.4.11.23
   H2O + L-methionyl-L-alanine <-> L-alanine + L-methionine  (cytoplasm)
   Genes: ERR2221116.contigs.RAST.CDS.3022 or ERR2221116.contigs.RAST.CDS.3697 or ERR2221116.contigs.RAST.CDS.4902 or ERR2221116.contigs.RAST.CDS.666 or ERR2221116.contigs.RAST.CDS.3291 or ERR2221116.contigs.RAST.CDS.3184 or ERR2221116.contigs.RAST.CDS.2488 or ERR2221116.contigs.RAST.CDS.3184

9. Hydrolysis of Glycyl-L-methionine, EC 3.4.11.23
   Glycyl-L-methionine + H2O <-> Glycine + L-methionine  (cytoplasm)
   Genes: ERR2221116.contigs.RAST.CDS.3022 or ERR2221116.contigs.RAST.CDS.3697 or ERR2221116.contigs.RAST.CDS.4902 or ERR2221116.contigs.RAST.CDS.666 or ERR2221116.contigs.RAST.CDS.3291 or ERR2221116.contigs.RAST.CDS.3184 or ERR2221116.contigs.RAST.CDS.2488 or ERR2221116.contigs.RAST.CDS.3184

10. Hydrolysis of Glycyl-L-asparagine, EC 3.4.11.23
   Glycyl-L-asparagine + H2O <-> L-asparagine + Glycine  (cytoplasm)
   Genes: ERR2221116.contigs.RAST.CDS.3022 or ERR2221116.contigs.RAST.CDS.3697 or ERR2221116.contigs.RAST.CDS.4902 or ERR2221116.contigs.RAST.CDS.666 or ERR2221116.contigs.RAST.CDS.3291 or ERR2221116.contigs.RAST.CDS.3184 or ERR2221116.contigs.RAST.CDS.2488 or ERR2221116.contigs.RAST.CDS.3184

11. Hydrolysis of Glycyl-L-aspartate, EC 3.4.11.23
   Glycyl-L-aspartate + H2O <-> L-aspartate + Glycine  (cytoplasm)
   Genes: ERR2221116.contigs.RAST.CDS.3697 or ERR2221116.contigs.RAST.CDS.3022 or ERR2221116.contigs.RAST.CDS.4902 or ERR2221116.contigs.RAST.CDS.666 or ERR2221116.contigs.RAST.CDS.3291 or ERR2221116.contigs.RAST.CDS.3184 or ERR2221116.contigs.RAST.CDS.2488 or ERR2221116.contigs.RAST.CDS.3184

12. Hydrolysis of Glycyl-L-glutamine, EC 3.4.11.23
   Glycyl-L-glutamine + H2O <-> L-glutamine + Glycine  (cytoplasm)
   Genes: ERR2221116.contigs.RAST.CDS.3022 or ERR2221116.contigs.RAST.CDS.3697 or ERR2221116.contigs.RAST.CDS.4902 or ERR2221116.contigs.RAST.CDS.666 or ERR2221116.contigs.RAST.CDS.3291 or ERR2221116.contigs.RAST.CDS.3184 or ERR2221116.contigs.RAST.CDS.2488 or ERR2221116.contigs.RAST.CDS.3184

13. Hydrolysis of Glycyl-L-glutamate, EC 3.4.11.23
   Glycyl-L-glutamate + H2O <-> L-glutamate + Glycine  (cytoplasm)
   Genes: ERR2221116.contigs.RAST.CDS.3697 or ERR2221116.contigs.RAST.CDS.3022 or ERR2221116.contigs.RAST.CDS.4902 or ERR2221116.contigs.RAST.CDS.666 or ERR2221116.contigs.RAST.CDS.3291 or ERR2221116.contigs.RAST.CDS.3184 or ERR2221116.contigs.RAST.CDS.2488 or ERR2221116.contigs.RAST.CDS.3184

14. Hydrolysis of Glycylleucine, EC 3.4.11.2
   Glycylleucine + H2O <-> Glycine + L-leucine  (cytoplasm)
   Genes: ERR2221116.contigs.RAST.CDS.3022 or ERR2221116.contigs.RAST.CDS.3697 or ERR2221116.contigs.RAST.CDS.4902 or ERR2221116.contigs.RAST.CDS.666 or ERR2221116.contigs.RAST.CDS.3291 or ERR2221116.contigs.RAST.CDS.3184 or ERR2221116.contigs.RAST.CDS.2488 or ERR2221116.contigs.RAST.CDS.3184

15. Hydrolysis of Glycylphenylalanine, EC 3.4.11.2
   Glycylphenylalanine + H2O <-> Glycine + L-phenylalanine  (cytoplasm)
   Genes: ERR2221116.contigs.RAST.CDS.3022 or ERR2221116.contigs.RAST.CDS.3697 or ERR2221116.contigs.RAST.CDS.4902 or ERR2221116.contigs.RAST.CDS.666 or ERR2221116.contigs.RAST.CDS.3291 or ERR2221116.contigs.RAST.CDS.3184 or ERR2221116.contigs.RAST.CDS.2488 or ERR2221116.contigs.RAST.CDS.3184

16. Hydrolysis of Prolylglycine, EC 3.4.13.18
   Glycylproline + H2O <-> Glycine + L-proline  (cytoplasm)
   Genes: ERR2221116.contigs.RAST.CDS.3022 or ERR2221116.contigs.RAST.CDS.3697 or ERR2221116.contigs.RAST.CDS.4902 or ERR2221116.contigs.RAST.CDS.666 or ERR2221116.contigs.RAST.CDS.3291 or ERR2221116.contigs.RAST.CDS.3184 or ERR2221116.contigs.RAST.CDS.2488 or ERR2221116.contigs.RAST.CDS.3184

17. Hydrolysis of Glycyl-L-tyrosine, EC 3.4.11.23
   Glycyl-L-tyrosine + H2O <-> Glycine + L-tyrosine  (cytoplasm)
   Genes: ERR2221116.contigs.RAST.CDS.3022 or ERR2221116.contigs.RAST.CDS.3697 or ERR2221116.contigs.RAST.CDS.4902 or ERR2221116.contigs.RAST.CDS.666 or ERR2221116.contigs.RAST.CDS.3291 or ERR2221116.contigs.RAST.CDS.3184 or ERR2221116.contigs.RAST.CDS.2488 or ERR2221116.contigs.RAST.CDS.3184

18. Gly-Cys aminopeptidase
   Gly-Cys + H2O -> L-cysteine + Glycine  (cytoplasm)
   Genes: ERR2221116.contigs.RAST.CDS.3022 or ERR2221116.contigs.RAST.CDS.3697 or ERR2221116.contigs.RAST.CDS.4902 or ERR2221116.contigs.RAST.CDS.666 or ERR2221116.contigs.RAST.CDS.3291 or ERR2221116.contigs.RAST.CDS.3184 or ERR2221116.contigs.RAST.CDS.2488 or ERR2221116.contigs.RAST.CDS.3184

Genes: ERR2221116.contigs.RAST.CDS.3697, ERR2221116.contigs.RAST.CDS.3022, ERR2221116.contigs.RAST.CDS.4902, ERR2221116.contigs.RAST.CDS.666, ERR2221116.contigs.RAST.CDS.3291, ERR2221116.contigs.RAST.CDS.3184, ERR2221116.contigs.RAST.CDS.2488

Subsystem: Peptide metabolism